A KEGG organism pathway
Organism: Actinokineospora sp. UTMC 2448 (Prokaryotes > Bacteria > Actinomycetota > Actinokineospora)
Genes are placed on KEGG's reference pathway by orthology. The organism may not use every step.

Reactions
  D-Glucose 1-phosphate => dTDP-glucose. dTTP + D-Glucose 1-phosphate <=> Diphosphate + dTDP-glucose (R02328, EC 2.7.7.24). Catalysed by glucose-1-phosphate thymidylyltransferase: rmlA (Actkin_05993).
  dTDP-glucose => dTDP-4-oxo-6-deoxy-D-glucose. dTDP-glucose <=> dTDP-4-oxo-6-deoxy-D-glucose + H2O (R06513, EC 4.2.1.46). Catalysed by dTDP-glucose 4,6-dehydratase: strE (Actkin_05538).

This pathway is Acarbose and validamycin biosynthesis - Actinokineospora sp. UTMC 2448.
KEGG pathway actu00525
Class: Metabolism > Biosynthesis of other secondary metabolites
